Glycerophospholipid metabolism in Lelliottia amnigena (part 1 of 2)
Subsystem of Lelliottia_amnigena_S31_bc31_testmultiplegenomes (TheMEMOLab/SalmonMicrobialGenomeAtlas_SMGA), a genome-scale metabolic model of Lelliottia amnigena. It holds 161 reactions and 41 genes.

1. diacylglycerol kinase (n-C12:0)
   1,2-Diacyl-sn-glycerol (didodecanoyl, n-C12:0) + ATP → ADP + H+ + 1,2-didodecanoyl-sn-glycerol 3-phosphate  (cytosol)
   Genes: Lelliottia_amnigena_S31_bc31__testmultiplegenomes.RAST.CDS.1695

2. CDP-diacylglycerol synthetase (n-C12:0), EC 2.7.7.41
   CTP + H+ + 1,2-didodecanoyl-sn-glycerol 3-phosphate → CDP-1,2-didodecanoylglycerol + Diphosphate  (cytosol)
   Genes: Lelliottia_amnigena_S31_bc31__testmultiplegenomes.RAST.CDS.841

3. CDP-Diacylglycerol pyrophostatase (n-C12:0), EC 3.6.1.26
   CDP-1,2-didodecanoylglycerol + H2O → CMP + 2 H+ + 1,2-didodecanoyl-sn-glycerol 3-phosphate  (cytosol)
   Genes: Lelliottia_amnigena_S31_bc31__testmultiplegenomes.RAST.CDS.2368

4. Phosphatidylglycerol synthase (n-C12:0), EC 2.7.8.5
   CDP-1,2-didodecanoylglycerol + Glycerol 3-phosphate → CMP + H+ + Phosphatidylglycerophosphate (didodecanoyl, n-C12:0)  (cytosol)
   Genes: Lelliottia_amnigena_S31_bc31__testmultiplegenomes.RAST.CDS.7670

5. phosphatidylglycerol phosphate phosphatase (n-C14:0), EC 3.1.3.27
   H2O + Phosphatidylglycerophosphate (didodecanoyl, n-C12:0) → Phosphatidylglycerol (didodecanoyl, n-C12:0) + phosphate  (cytosol)
   Genes: Lelliottia_amnigena_S31_bc31__testmultiplegenomes.RAST.CDS.4539

6. Phosphatidylserine syntase (n-C12:0), EC 2.7.8.8
   CDP-1,2-didodecanoylglycerol + L-serine → CMP + H+ + phosphatidylserine (didodecanoyl, n-C12:0)  (cytosol)
   Genes: Lelliottia_amnigena_S31_bc31__testmultiplegenomes.RAST.CDS.6628

7. Phosphatidylserine decarboxylase (n-C12:0), EC 4.1.1.65
   H+ + phosphatidylserine (didodecanoyl, n-C12:0) → CO2 + phosphatidylethanolamine (didodecanoyl, n-C12:0)  (cytosol)
   Genes: Lelliottia_amnigena_S31_bc31__testmultiplegenomes.RAST.CDS.1531

8. diacylglycerol kinase (n-C14:0)
   1,2-Diacyl-sn-glycerol (ditetradecanoyl, n-C14:0) + ATP → ADP + H+ + 1,2-ditetradecanoyl-sn-glycerol 3-phosphate  (cytosol)
   Genes: Lelliottia_amnigena_S31_bc31__testmultiplegenomes.RAST.CDS.1695

9. CDP-diacylglycerol synthetase (n-C14:0), EC 2.7.7.41
   CTP + H+ + 1,2-ditetradecanoyl-sn-glycerol 3-phosphate → CDP-1,2-ditetradecanoylglycerol + Diphosphate  (cytosol)
   Genes: Lelliottia_amnigena_S31_bc31__testmultiplegenomes.RAST.CDS.841

10. CDP-Diacylglycerol pyrophostatase (n-C14:0), EC 3.6.1.26
   CDP-1,2-ditetradecanoylglycerol + H2O → CMP + 2 H+ + 1,2-ditetradecanoyl-sn-glycerol 3-phosphate  (cytosol)
   Genes: Lelliottia_amnigena_S31_bc31__testmultiplegenomes.RAST.CDS.2368

11. Phosphatidylglycerol synthase (n-C14:0)
   CDP-1,2-ditetradecanoylglycerol + Glycerol 3-phosphate → CMP + H+ + Phosphatidylglycerophosphate (ditetradecanoyl, n-C14:0)  (cytosol)
   Genes: Lelliottia_amnigena_S31_bc31__testmultiplegenomes.RAST.CDS.7670

12. phosphatidylglycerol phosphate phosphatase (n-C14:0)
   H2O + Phosphatidylglycerophosphate (ditetradecanoyl, n-C14:0) → Phosphatidylglycerol (ditetradecanoyl, n-C14:0) + phosphate  (cytosol)
   Genes: Lelliottia_amnigena_S31_bc31__testmultiplegenomes.RAST.CDS.4539

13. Phosphatidylserine syntase (n-C14:0)
   CDP-1,2-ditetradecanoylglycerol + L-serine → CMP + H+ + phosphatidylserine (ditetradecanoyl, n-C14:0)  (cytosol)
   Genes: Lelliottia_amnigena_S31_bc31__testmultiplegenomes.RAST.CDS.6628

14. Phosphatidylserine decarboxylase (n-C14:0)
   H+ + phosphatidylserine (ditetradecanoyl, n-C14:0) → CO2 + phosphatidylethanolamine (ditetradecanoyl, n-C14:0)  (cytosol)
   Genes: Lelliottia_amnigena_S31_bc31__testmultiplegenomes.RAST.CDS.1531

15. diacylglycerol kinase (n-C14:1)
   1,2-Diacyl-sn-glycerol (ditetradec-7-enoyl, n-C14:1) + ATP → ADP + H+ + 1,2-ditetradec-7-enoyl-sn-glycerol 3-phosphate  (cytosol)
   Genes: Lelliottia_amnigena_S31_bc31__testmultiplegenomes.RAST.CDS.1695

16. CDP-diacylglycerol synthetase (n-C14:1), EC 2.7.7.41
   CTP + H+ + 1,2-ditetradec-7-enoyl-sn-glycerol 3-phosphate → CDP-1,2-ditetradec-7-enoylglycerol + Diphosphate  (cytosol)
   Genes: Lelliottia_amnigena_S31_bc31__testmultiplegenomes.RAST.CDS.841

17. CDP-Diacylglycerol pyrophostatase (n-C14:1), EC 3.6.1.26
   CDP-1,2-ditetradec-7-enoylglycerol + H2O → CMP + 2 H+ + 1,2-ditetradec-7-enoyl-sn-glycerol 3-phosphate  (cytosol)
   Genes: Lelliottia_amnigena_S31_bc31__testmultiplegenomes.RAST.CDS.2368

18. Phosphatidylglycerol synthase (n-C14:1)
   CDP-1,2-ditetradec-7-enoylglycerol + Glycerol 3-phosphate → CMP + H+ + Phosphatidylglycerophosphate (ditetradec-7-enoyl, n-C14:1)  (cytosol)
   Genes: Lelliottia_amnigena_S31_bc31__testmultiplegenomes.RAST.CDS.7670

19. phosphatidylglycerol phosphate phosphatase (n-C14:1)
   H2O + Phosphatidylglycerophosphate (ditetradec-7-enoyl, n-C14:1) → Phosphatidylglycerol (ditetradec-7-enoyl, n-C14:1) + phosphate  (cytosol)
   Genes: Lelliottia_amnigena_S31_bc31__testmultiplegenomes.RAST.CDS.4539

20. Phosphatidylserine syntase (n-C14:1)
   CDP-1,2-ditetradec-7-enoylglycerol + L-serine → CMP + H+ + phosphatidylserine (ditetradec-7-enoyl, n-C14:1)  (cytosol)
   Genes: Lelliottia_amnigena_S31_bc31__testmultiplegenomes.RAST.CDS.6628

21. Phosphatidylserine decarboxylase (n-C14:1)
   H+ + phosphatidylserine (ditetradec-7-enoyl, n-C14:1) → CO2 + phosphatidylethanolamine (ditetradec-7-enoyl, n-C14:1)  (cytosol)
   Genes: Lelliottia_amnigena_S31_bc31__testmultiplegenomes.RAST.CDS.1531

22. diacylglycerol kinase (n-C16:0), EC 2.7.1.107
   1,2-Diacyl-sn-glycerol (dihexadecanoyl, n-C16:0) + ATP → ADP + H+ + 1,2-dihexadecanoyl-sn-glycerol 3-phosphate  (cytosol)
   Genes: Lelliottia_amnigena_S31_bc31__testmultiplegenomes.RAST.CDS.1695

23. CDP-diacylglycerol synthetase (n-C16:0), EC 2.7.7.41
   CTP + H+ + 1,2-dihexadecanoyl-sn-glycerol 3-phosphate → CDP-1,2-dihexadecanoylglycerol + Diphosphate  (cytosol)
   Genes: Lelliottia_amnigena_S31_bc31__testmultiplegenomes.RAST.CDS.841

24. CDP-Diacylglycerol pyrophostatase (n-C16:0), EC 3.6.1.26
   CDP-1,2-dihexadecanoylglycerol + H2O → CMP + 2 H+ + 1,2-dihexadecanoyl-sn-glycerol 3-phosphate  (cytosol)
   Genes: Lelliottia_amnigena_S31_bc31__testmultiplegenomes.RAST.CDS.2368

25. Phosphatidylglycerol synthase (n-C16:0), EC 2.7.8.5
   CDP-1,2-dihexadecanoylglycerol + Glycerol 3-phosphate → CMP + H+ + Phosphatidylglycerophosphate (dihexadecanoyl, n-C16:0)  (cytosol)
   Genes: Lelliottia_amnigena_S31_bc31__testmultiplegenomes.RAST.CDS.7670

26. phosphatidylglycerol phosphate phosphatase (n-C16:0), EC 3.1.3.27
   H2O + Phosphatidylglycerophosphate (dihexadecanoyl, n-C16:0) → Phosphatidylglycerol (dihexadecanoyl, n-C16:0) + phosphate  (cytosol)
   Genes: Lelliottia_amnigena_S31_bc31__testmultiplegenomes.RAST.CDS.4539

27. Phosphatidylserine syntase (n-C16:0), EC 2.7.8.8
   CDP-1,2-dihexadecanoylglycerol + L-serine → CMP + H+ + phosphatidylserine (dihexadecanoyl, n-C16:0)  (cytosol)
   Genes: Lelliottia_amnigena_S31_bc31__testmultiplegenomes.RAST.CDS.6628

28. Phosphatidylserine decarboxylase (n-C16:0), EC 4.1.1.65
   H+ + phosphatidylserine (dihexadecanoyl, n-C16:0) → CO2 + phosphatidylethanolamine (dihexadecanoyl, n-C16:0)  (cytosol)
   Genes: Lelliottia_amnigena_S31_bc31__testmultiplegenomes.RAST.CDS.1531

29. diacylglycerol kinase (n-C16:1)
   1,2-Diacyl-sn-glycerol (dihexadec-9-enoyl, n-C16:1) + ATP → ADP + H+ + 1,2-dihexadec-9-enoyl-sn-glycerol 3-phosphate  (cytosol)
   Genes: Lelliottia_amnigena_S31_bc31__testmultiplegenomes.RAST.CDS.1695

30. CDP-diacylglycerol synthetase (n-C16:1), EC 2.7.7.41
   CTP + H+ + 1,2-dihexadec-9-enoyl-sn-glycerol 3-phosphate → CDP-1,2-dihexadec-9-enoylglycerol + Diphosphate  (cytosol)
   Genes: Lelliottia_amnigena_S31_bc31__testmultiplegenomes.RAST.CDS.841

31. CDP-Diacylglycerol pyrophostatase (n-C16:1), EC 3.6.1.26
   CDP-1,2-dihexadec-9-enoylglycerol + H2O → CMP + 2 H+ + 1,2-dihexadec-9-enoyl-sn-glycerol 3-phosphate  (cytosol)
   Genes: Lelliottia_amnigena_S31_bc31__testmultiplegenomes.RAST.CDS.2368

32. Phosphatidylglycerol synthase (n-C16:1), EC 2.7.8.5
   CDP-1,2-dihexadec-9-enoylglycerol + Glycerol 3-phosphate → CMP + H+ + Phosphatidylglycerophosphate (dihexadec-9-enoyl, n-C16:1)  (cytosol)
   Genes: Lelliottia_amnigena_S31_bc31__testmultiplegenomes.RAST.CDS.7670

33. phosphatidylglycerol phosphate phosphatase (n-C16:1), EC 3.1.3.27
   H2O + Phosphatidylglycerophosphate (dihexadec-9-enoyl, n-C16:1) → Phosphatidylglycerol (dihexadec-9-enoyl, n-C16:1) + phosphate  (cytosol)
   Genes: Lelliottia_amnigena_S31_bc31__testmultiplegenomes.RAST.CDS.4539

34. Phosphatidylserine syntase (n-C16:1), EC 2.7.8.8
   CDP-1,2-dihexadec-9-enoylglycerol + L-serine → CMP + H+ + phosphatidylserine (dihexadec-9-enoyl, n-C16:1)  (cytosol)
   Genes: Lelliottia_amnigena_S31_bc31__testmultiplegenomes.RAST.CDS.6628

35. Phosphatidylserine decarboxylase (n-C16:1), EC 4.1.1.65
   H+ + phosphatidylserine (dihexadec-9-enoyl, n-C16:1) → CO2 + phosphatidylethanolamine (dihexadec-9enoyl, n-C16:1)  (cytosol)
   Genes: Lelliottia_amnigena_S31_bc31__testmultiplegenomes.RAST.CDS.1531

36. diacylglycerol kinase (n-C18:0)
   1,2-Diacyl-sn-glycerol (dioctadecanoyl, n-C18:0) + ATP → ADP + H+ + 1,2-dioctadecanoyl-sn-glycerol 3-phosphate  (cytosol)
   Genes: Lelliottia_amnigena_S31_bc31__testmultiplegenomes.RAST.CDS.1695

37. CDP-diacylglycerol synthetase (n-C18:0), EC 2.7.7.41
   CTP + H+ + 1,2-dioctadecanoyl-sn-glycerol 3-phosphate → CDP-1,2-dioctadecanoylglycerol + Diphosphate  (cytosol)
   Genes: Lelliottia_amnigena_S31_bc31__testmultiplegenomes.RAST.CDS.841

38. CDP-Diacylglycerol pyrophostatase (n-C18:0), EC 3.6.1.26
   CDP-1,2-dioctadecanoylglycerol + H2O → CMP + 2 H+ + 1,2-dioctadecanoyl-sn-glycerol 3-phosphate  (cytosol)
   Genes: Lelliottia_amnigena_S31_bc31__testmultiplegenomes.RAST.CDS.2368

39. Phospholipase A1 (phosphatidate, n-C18:0)
   H2O + 1,2-dioctadecanoyl-sn-glycerol 3-phosphate → 2-octadecanoyl-sn-glycerol 3-phosphate + octadecanoate (n-C18:0)  (cytosol)
   Genes: Lelliottia_amnigena_S31_bc31__testmultiplegenomes.RAST.CDS.2503 or Lelliottia_amnigena_S31_bc31__testmultiplegenomes.RAST.CDS.2504

40. Lysophospholipase L2 (2-acylglycerophosphotidate, n-C18:0), EC 3.1.1.5
   2-octadecanoyl-sn-glycerol 3-phosphate + H2O → Glycerol 3-phosphate + 2 H+ + octadecanoate (n-C18:0)  (cytosol)
   Genes: Lelliottia_amnigena_S31_bc31__testmultiplegenomes.RAST.CDS.2512 or Lelliottia_amnigena_S31_bc31__testmultiplegenomes.RAST.CDS.2513

41. glycerol-3-phosphate acyltransferase (C12:0), EC 2.3.1.15
   Dodecanoyl-ACP (n-C12:0ACP) + Glycerol 3-phosphate → 1-acyl-sn-glycerol 3-phosphate(2-) + acyl carrier protein  (cytosol)
   Genes: Lelliottia_amnigena_S31_bc31__testmultiplegenomes.RAST.CDS.1697 or Lelliottia_amnigena_S31_bc31__testmultiplegenomes.RAST.CDS.1696

42. Lysophospholipase L1 (2-acylglycerophosphotidate, n-C12:0)
   1-acyl-sn-glycerol 3-phosphate(2-) + H2O → laurate + Glycerol 3-phosphate + H+  (cytosol)
   Genes: Lelliottia_amnigena_S31_bc31__testmultiplegenomes.RAST.CDS.2512 or Lelliottia_amnigena_S31_bc31__testmultiplegenomes.RAST.CDS.2513

43. glycerol-3-phosphate acyltransferase (C14:0), EC 2.3.1.15
   Glycerol 3-phosphate + Myristoyl-ACP (n-C14:0ACP) → 1-tetradecanoyl-sn-glycerol 3-phosphate + acyl carrier protein  (cytosol)
   Genes: Lelliottia_amnigena_S31_bc31__testmultiplegenomes.RAST.CDS.1696 or Lelliottia_amnigena_S31_bc31__testmultiplegenomes.RAST.CDS.1697

44. 1-tetradecanoyl-sn-glycerol 3-phosphate O-acyltransferase (n-C14:0), EC 2.3.1.51
   1-tetradecanoyl-sn-glycerol 3-phosphate + Myristoyl-ACP (n-C14:0ACP) → acyl carrier protein + 1,2-ditetradecanoyl-sn-glycerol 3-phosphate  (cytosol)
   Genes: Lelliottia_amnigena_S31_bc31__testmultiplegenomes.RAST.CDS.3324

45. hexadecanoyl-ACP[acyl-carrier-protein] transferase
   CoA + Palmitoyl-ACP (n-C16:0ACP) ⇌ acyl carrier protein + Palmitoyl-CoA (n-C16:0CoA)  (cytosol)
   Genes: Lelliottia_amnigena_S31_bc31__testmultiplegenomes.RAST.CDS.4348 or Lelliottia_amnigena_S31_bc31__testmultiplegenomes.RAST.CDS.4350 or Lelliottia_amnigena_S31_bc31__testmultiplegenomes.RAST.CDS.4349 or Lelliottia_amnigena_S31_bc31__testmultiplegenomes.RAST.CDS.4347 or Lelliottia_amnigena_S31_bc31__testmultiplegenomes.RAST.CDS.2848

46. stearyl-ACP[acyl-carrier-protein] transferase
   CoA + Octadecanoyl-ACP (n-C18:0ACP) ⇌ acyl carrier protein + Stearoyl-CoA (n-C18:0CoA)  (cytosol)
   Genes: Lelliottia_amnigena_S31_bc31__testmultiplegenomes.RAST.CDS.4349 or Lelliottia_amnigena_S31_bc31__testmultiplegenomes.RAST.CDS.4350 or Lelliottia_amnigena_S31_bc31__testmultiplegenomes.RAST.CDS.4347 or Lelliottia_amnigena_S31_bc31__testmultiplegenomes.RAST.CDS.4348 or Lelliottia_amnigena_S31_bc31__testmultiplegenomes.RAST.CDS.2848

47. tetradecanoyl-ACP[acyl-carrier-protein] transferase
   CoA + Myristoyl-ACP (n-C14:0ACP) ⇌ acyl carrier protein + Tetradecanoyl-CoA (n-C14:0CoA)  (cytosol)
   Genes: Lelliottia_amnigena_S31_bc31__testmultiplegenomes.RAST.CDS.2848 or Lelliottia_amnigena_S31_bc31__testmultiplegenomes.RAST.CDS.4348 or Lelliottia_amnigena_S31_bc31__testmultiplegenomes.RAST.CDS.4350 or Lelliottia_amnigena_S31_bc31__testmultiplegenomes.RAST.CDS.4349 or Lelliottia_amnigena_S31_bc31__testmultiplegenomes.RAST.CDS.4347

48. Lysophospholipase L1 (2-acylglycerophosphotidate, n-C14:0)
   1-tetradecanoyl-sn-glycerol 3-phosphate + H2O → Glycerol 3-phosphate + H+ + tetradecanoate (n-C14:0)  (cytosol)
   Genes: Lelliottia_amnigena_S31_bc31__testmultiplegenomes.RAST.CDS.2513 or Lelliottia_amnigena_S31_bc31__testmultiplegenomes.RAST.CDS.2512

49. glycerol-3-phosphate acyltransferase (C14:1), EC 2.3.1.15
   Glycerol 3-phosphate + cis-tetradec-7-enoyl-[acyl-carrier protein] (n-C14:1) → 1-tetradec-7-enoyl-sn-glycerol 3-phosphate + acyl carrier protein  (cytosol)
   Genes: Lelliottia_amnigena_S31_bc31__testmultiplegenomes.RAST.CDS.1696 or Lelliottia_amnigena_S31_bc31__testmultiplegenomes.RAST.CDS.1697

50. Lysophospholipase L1 (2-acylglycerophosphotidate, n-C14:1)
   1-tetradec-7-enoyl-sn-glycerol 3-phosphate + H2O → Glycerol 3-phosphate + H+ + tetradecenoate (n-C14:1)  (cytosol)
   Genes: Lelliottia_amnigena_S31_bc31__testmultiplegenomes.RAST.CDS.2512 or Lelliottia_amnigena_S31_bc31__testmultiplegenomes.RAST.CDS.2513

51. glycerol-3-phosphate acyltransferase (C16:0), EC 2.3.1.15
   Glycerol 3-phosphate + Palmitoyl-ACP (n-C16:0ACP) → 1-hexadecanoyl-sn-glycerol 3-phosphate + acyl carrier protein  (cytosol)
   Genes: Lelliottia_amnigena_S31_bc31__testmultiplegenomes.RAST.CDS.1697 or Lelliottia_amnigena_S31_bc31__testmultiplegenomes.RAST.CDS.1696

52. Lysophospholipase L1 (2-acylglycerophosphotidate, n-C16:0)
   1-hexadecanoyl-sn-glycerol 3-phosphate + H2O → Glycerol 3-phosphate + H+ + Hexadecanoate (n-C16:0)  (cytosol)
   Genes: Lelliottia_amnigena_S31_bc31__testmultiplegenomes.RAST.CDS.2513 or Lelliottia_amnigena_S31_bc31__testmultiplegenomes.RAST.CDS.2512

53. glycerol-3-phosphate acyltransferase (C16:1), EC 2.3.1.15
   Glycerol 3-phosphate + cis-hexadec-9-enoyl-[acyl-carrier protein] (n-C16:1) → 1-hexadec-9-enoyl-sn-glycerol 3-phosphate + acyl carrier protein  (cytosol)
   Genes: Lelliottia_amnigena_S31_bc31__testmultiplegenomes.RAST.CDS.1697 or Lelliottia_amnigena_S31_bc31__testmultiplegenomes.RAST.CDS.1696

54. Lysophospholipase L1 (2-acylglycerophosphotidate, n-C16:1)
   1-hexadec-9-enoyl-sn-glycerol 3-phosphate + H2O → Glycerol 3-phosphate + H+ + Hexadecenoate (n-C16:1)  (cytosol)
   Genes: Lelliottia_amnigena_S31_bc31__testmultiplegenomes.RAST.CDS.2512 or Lelliottia_amnigena_S31_bc31__testmultiplegenomes.RAST.CDS.2513

55. glycerol-3-phosphate acyltransferase (C18:0), EC 2.3.1.15
   Glycerol 3-phosphate + Octadecanoyl-ACP (n-C18:0ACP) → 1-octadecanoyl-sn-glycerol 3-phosphate + acyl carrier protein  (cytosol)
   Genes: Lelliottia_amnigena_S31_bc31__testmultiplegenomes.RAST.CDS.1696 or Lelliottia_amnigena_S31_bc31__testmultiplegenomes.RAST.CDS.1697

56. 1-octadecanoyl-sn-glycerol 3-phosphate O-acyltransferase (n-C18:0), EC 2.3.1.51
   1-octadecanoyl-sn-glycerol 3-phosphate + Octadecanoyl-ACP (n-C18:0ACP) → acyl carrier protein + 1,2-dioctadecanoyl-sn-glycerol 3-phosphate  (cytosol)

57. Lysophospholipase L1 (2-acylglycerophosphotidate, n-C18:0)
   1-octadecanoyl-sn-glycerol 3-phosphate + H2O → Glycerol 3-phosphate + H+ + octadecanoate (n-C18:0)  (cytosol)
   Genes: Lelliottia_amnigena_S31_bc31__testmultiplegenomes.RAST.CDS.2513 or Lelliottia_amnigena_S31_bc31__testmultiplegenomes.RAST.CDS.2512

58. glycerol-3-phosphate acyltransferase (C18:1), EC 2.3.1.15
   Glycerol 3-phosphate + cis-octadec-11-enoyl-[acyl-carrier protein] (n-C18:1) → 1-octadec-11-enoyl-sn-glycerol 3-phosphate + acyl carrier protein  (cytosol)
   Genes: Lelliottia_amnigena_S31_bc31__testmultiplegenomes.RAST.CDS.1696 or Lelliottia_amnigena_S31_bc31__testmultiplegenomes.RAST.CDS.1697

59. 1-octadec-7-enoyl-sn-glycerol 3-phosphate O-acyltransferase (n-C18:1), EC 2.3.1.51
   1-octadec-11-enoyl-sn-glycerol 3-phosphate + cis-octadec-11-enoyl-[acyl-carrier protein] (n-C18:1) → acyl carrier protein + 1,2-dioctadec-11-enoyl-sn-glycerol 3-phosphate  (cytosol)
   Genes: Lelliottia_amnigena_S31_bc31__testmultiplegenomes.RAST.CDS.3324

60. CDP-diacylglycerol synthetase (n-C18:1), EC 2.7.7.41
   CTP + H+ + 1,2-dioctadec-11-enoyl-sn-glycerol 3-phosphate → CDP-1,2-dioctadec-11-enoylglycerol + Diphosphate  (cytosol)
   Genes: Lelliottia_amnigena_S31_bc31__testmultiplegenomes.RAST.CDS.841

61. CDP-Diacylglycerol pyrophostatase (n-C18:1), EC 3.6.1.26
   CDP-1,2-dioctadec-11-enoylglycerol + H2O → CMP + 2 H+ + 1,2-dioctadec-11-enoyl-sn-glycerol 3-phosphate  (cytosol)
   Genes: Lelliottia_amnigena_S31_bc31__testmultiplegenomes.RAST.CDS.2368

62. Phosphatidylglycerol synthase (n-C18:1), EC 2.7.8.5
   CDP-1,2-dioctadec-11-enoylglycerol + Glycerol 3-phosphate → CMP + H+ + Phosphatidylglycerophosphate (dioctadec-11-enoyl, n-C18:1)  (cytosol)
   Genes: Lelliottia_amnigena_S31_bc31__testmultiplegenomes.RAST.CDS.7670

63. phosphatidylglycerol phosphate phosphatase (n-C18:1), EC 3.1.3.27
   H2O + Phosphatidylglycerophosphate (dioctadec-11-enoyl, n-C18:1) → Phosphatidylglycerol (dioctadec-11-enoyl, n-C18:1) + phosphate  (cytosol)
   Genes: Lelliottia_amnigena_S31_bc31__testmultiplegenomes.RAST.CDS.4539

64. Phosphatidylserine syntase (n-C18:1), EC 2.7.8.8
   CDP-1,2-dioctadec-11-enoylglycerol + L-serine → CMP + H+ + phosphatidylserine (dioctadec-11-enoyl, n-C18:1)  (cytosol)
   Genes: Lelliottia_amnigena_S31_bc31__testmultiplegenomes.RAST.CDS.6628

65. Phosphatidylserine decarboxylase (n-C18:1), EC 4.1.1.65
   H+ + phosphatidylserine (dioctadec-11-enoyl, n-C18:1) → CO2 + phosphatidylethanolamine (dioctadec-11-enoyl, n-C18:1)  (cytosol)
   Genes: Lelliottia_amnigena_S31_bc31__testmultiplegenomes.RAST.CDS.1531

66. Lysophospholipase L1 (2-acylglycerophosphotidate, n-C18:1)
   1-octadec-11-enoyl-sn-glycerol 3-phosphate + H2O → Glycerol 3-phosphate + H+ + octadecenoate (n-C18:1)  (cytosol)
   Genes: Lelliottia_amnigena_S31_bc31__testmultiplegenomes.RAST.CDS.2512 or Lelliottia_amnigena_S31_bc31__testmultiplegenomes.RAST.CDS.2513

67. anteisopentadecanoyl-glycerol-3-phosphate O-acyltransferase
   fa4coa,Anteiso-C15:0 CoA Anteisopentadecanoyl-CoA + Glycerol 3-phosphate + H+ → 1-anteisopentadecanoyl-sn-glycerol 3-phosphate (12-methyl-tetradecanoyl, anteiso-C15) + CoA  (cytosol)
   Genes: Lelliottia_amnigena_S31_bc31__testmultiplegenomes.RAST.CDS.1696 or Lelliottia_amnigena_S31_bc31__testmultiplegenomes.RAST.CDS.1697

68. anteisoheptadecanoyl-glycerol-3-phosphate O-acyltransferase
   fa12coa,Anteiso-C17:0 CoA Anteisoheptadecanoyl-CoA + Glycerol 3-phosphate → 1-anteisoheptadecanoyl-sn-glycerol 3-phosphate (14-methyl-hexadecanoyl, anteiso-C17) + CoA  (cytosol)
   Genes: Lelliottia_amnigena_S31_bc31__testmultiplegenomes.RAST.CDS.1696 or Lelliottia_amnigena_S31_bc31__testmultiplegenomes.RAST.CDS.1697

69. isotetradecanoyl-glycerol-3-phosphate O-acyltransferase
   Glycerol 3-phosphate + H+ + fa1coa,Iso-C14:0 CoA Isotetradecanoyl-CoA → 1-isotetradecanoyl-sn-glycerol 3-phosphate (12-methyl-tridecanoyl, iso-C14) + CoA  (cytosol)
   Genes: Lelliottia_amnigena_S31_bc31__testmultiplegenomes.RAST.CDS.1697 or Lelliottia_amnigena_S31_bc31__testmultiplegenomes.RAST.CDS.1696

70. isopentadecanoyl-glycerol-3-phosphate O-acyltransferase
   Glycerol 3-phosphate + H+ + fa3coa,Iso-C15:0 CoA Isopentadecanoyl-CoA → 1-isopentadecanoyl-sn-glycerol 3-phosphate (13-methyl-tetradecanoyl, iso-C15) + CoA  (cytosol)
   Genes: Lelliottia_amnigena_S31_bc31__testmultiplegenomes.RAST.CDS.1697 or Lelliottia_amnigena_S31_bc31__testmultiplegenomes.RAST.CDS.1696

71. isohexadecanoyl-glycerol-3-phosphate O-acyltransferase
   Glycerol 3-phosphate + H+ + fa6coa,Iso-C16:0 CoA Isohexadecanoyl-CoA → 1-isohexadecanoyl-sn-glycerol 3-phosphate (14-methyl-pentadecanoyl, iso-C16) + CoA  (cytosol)
   Genes: Lelliottia_amnigena_S31_bc31__testmultiplegenomes.RAST.CDS.1696 or Lelliottia_amnigena_S31_bc31__testmultiplegenomes.RAST.CDS.1697

72. isoheptadecanoyl-glycerol-3-phosphate O-acyltransferase
   Glycerol 3-phosphate + fa11coa, Iso-C17:0 CoA Isoheptadecanoyl-CoA → 1-isoheptadecanoyl-sn-glycerol 3-phosphate (15-methyl-hexadecanoyl, iso-C17) + CoA  (cytosol)
   Genes: Lelliottia_amnigena_S31_bc31__testmultiplegenomes.RAST.CDS.1696 or Lelliottia_amnigena_S31_bc31__testmultiplegenomes.RAST.CDS.1697

73. Glycerol-3-Phosphate Dehydrogenase (NAD), EC 1.1.1.8, 1.1.1.94
   Glycerol 3-phosphate + NAD+ ⇌ Dihydroxyacetone phosphate + H+ + NADH  (cytosol)
   Genes: Lelliottia_amnigena_S31_bc31__testmultiplegenomes.RAST.CDS.1908 or Lelliottia_amnigena_S31_bc31__testmultiplegenomes.RAST.CDS.1906

74. Alkaline Phosphatase, EC 3.1.3, 3.1.3.1, 3.1.3.2
   Dihydroxyacetone phosphate + H2O → glycerone + phosphate  (cytosol)
   Genes: Lelliottia_amnigena_S31_bc31__testmultiplegenomes.RAST.CDS.671

75. dihydroxyacetone kinase, EC 2.7.1.29
   ATP + glycerone → ADP + Dihydroxyacetone phosphate + H+  (cytosol)
   Genes: Lelliottia_amnigena_S31_bc31__testmultiplegenomes.RAST.CDS.3025 or Lelliottia_amnigena_S31_bc31__testmultiplegenomes.RAST.CDS.3029 or Lelliottia_amnigena_S31_bc31__testmultiplegenomes.RAST.CDS.3028 or Lelliottia_amnigena_S31_bc31__testmultiplegenomes.RAST.CDS.3027 or Lelliottia_amnigena_S31_bc31__testmultiplegenomes.RAST.CDS.3026

76. glycerol-3-phosphate dehydrogenase (NADP), EC 1.1.1.94
   Glycerol 3-phosphate + NADP+ → Dihydroxyacetone phosphate + H+ + NADPH  (cytosol)
   Genes: Lelliottia_amnigena_S31_bc31__testmultiplegenomes.RAST.CDS.1908 or Lelliottia_amnigena_S31_bc31__testmultiplegenomes.RAST.CDS.1906

77. glycerol-3-phosphate dehydrogenase (ubiquinone-8)
   Glycerol 3-phosphate + Ubiquinone-8 → Dihydroxyacetone phosphate + Ubiquinol-8  (cytosol)
   Genes: (Lelliottia_amnigena_S31_bc31__testmultiplegenomes.RAST.CDS.2751 or Lelliottia_amnigena_S31_bc31__testmultiplegenomes.RAST.CDS.2750) or Lelliottia_amnigena_S31_bc31__testmultiplegenomes.RAST.CDS.7039 or ((Lelliottia_amnigena_S31_bc31__testmultiplegenomes.RAST.CDS.7042 or Lelliottia_amnigena_S31_bc31__testmultiplegenomes.RAST.CDS.7043) and (Lelliottia_amnigena_S31_bc31__testmultiplegenomes.RAST.CDS.7041 or Lelliottia_amnigena_S31_bc31__testmultiplegenomes.RAST.CDS.7040))

78. glycerol-3-phosphate dehydrogenase (menaquinone-8)
   Glycerol 3-phosphate + Menaquinone 8 → Dihydroxyacetone phosphate + Menaquinol 8  (cytosol)
   Genes: (Lelliottia_amnigena_S31_bc31__testmultiplegenomes.RAST.CDS.2751 or Lelliottia_amnigena_S31_bc31__testmultiplegenomes.RAST.CDS.2750) or ((Lelliottia_amnigena_S31_bc31__testmultiplegenomes.RAST.CDS.7040 or Lelliottia_amnigena_S31_bc31__testmultiplegenomes.RAST.CDS.7041) and (Lelliottia_amnigena_S31_bc31__testmultiplegenomes.RAST.CDS.7043 or Lelliottia_amnigena_S31_bc31__testmultiplegenomes.RAST.CDS.7042))

79. glycerol-3-phosphate dehydrogenase (demethylmenaquinone-8), EC 1.1.99.5
   2-Demethylmenaquinone 8 + Glycerol 3-phosphate → 2-Demethylmenaquinol 8 + Dihydroxyacetone phosphate  (cytosol)
   Genes: (Lelliottia_amnigena_S31_bc31__testmultiplegenomes.RAST.CDS.2750 or Lelliottia_amnigena_S31_bc31__testmultiplegenomes.RAST.CDS.2751) or ((Lelliottia_amnigena_S31_bc31__testmultiplegenomes.RAST.CDS.7042 or Lelliottia_amnigena_S31_bc31__testmultiplegenomes.RAST.CDS.7043) and (Lelliottia_amnigena_S31_bc31__testmultiplegenomes.RAST.CDS.7040 or Lelliottia_amnigena_S31_bc31__testmultiplegenomes.RAST.CDS.7041))

80. glycerol 3 phosphate dehydrogenase FAD irreversible
   FAD + Glycerol 3-phosphate → Dihydroxyacetone phosphate + FADH2  (cytosol)
   Genes: (Lelliottia_amnigena_S31_bc31__testmultiplegenomes.RAST.CDS.7042 or Lelliottia_amnigena_S31_bc31__testmultiplegenomes.RAST.CDS.7043) or (Lelliottia_amnigena_S31_bc31__testmultiplegenomes.RAST.CDS.7041 or Lelliottia_amnigena_S31_bc31__testmultiplegenomes.RAST.CDS.7040) or (Lelliottia_amnigena_S31_bc31__testmultiplegenomes.RAST.CDS.2751 or Lelliottia_amnigena_S31_bc31__testmultiplegenomes.RAST.CDS.2750)

81. Phosphatidylglycerol synthase (n-C18:0), EC 2.7.8.5
   CDP-1,2-dioctadecanoylglycerol + Glycerol 3-phosphate → CMP + H+ + Phosphatidylglycerophosphate (dioctadecanoyl, n-C18:0)  (cytosol)
   Genes: Lelliottia_amnigena_S31_bc31__testmultiplegenomes.RAST.CDS.7670